Aldosterone synthesis and secretion - Hyaena hyaena (striped hyena)
KEGG pathway hhv04925
Organism: Hyaena hyaena (striped hyena) (Eukaryotes > Animals > Mammals > Carnivora)
The steps and any description are KEGG's general ones. This genome's genes are matched to them by orthology.
Class: Organismal Systems > Endocrine system

[Interactions and regulation (reference wiring, genes placed by orthology)]
- AGT activates AGTR1.
- AGTR1 activates GNA11/120238451 [GNAQ].
- GNA11/120238451 [GNAQ] activates PLCB1 group (PLCB1, PLCB4, PLCB2, PLCB3).
- PLCB1 group activates D-myo-Inositol 1,4,5-trisphosphate and Diacylglycerol.
- PLCB1 group indirectly inhibits KCNK3/KCNK9.
- D-myo-Inositol 1,4,5-trisphosphate activates ITPR1/ITPR2/ITPR3.
- Diacylglycerol activates PRKCA group (PRKCA, PRKCB, PRKCG, PRKCE).
- PRKCA group acts indirectly on PRKD2/PRKD1/PRKD3 (phosphorylation).
- PRKD2/PRKD1/PRKD3 activates the complex of ATF1 + CREB1 group (CREB1, ATF2, ATF4, CREB3, CREB3L4, CREB3L1, CREB3L2, CREB3L3, CREB5, ATF6B) by phosphorylation.
- Calcium cation activates CALML4 group (CALML4, CALM1, CALM2, CALM3, CALML6, 120237182 [CALM], 120237195 [CALM]).
- CALML4 group activates CAMK1D group (CAMK1D, CAMK1G, CAMK1, CAMK2D, CAMK2G, CAMK2A, CAMK2B, CAMK4).
- CAMK1D group activates the complex of ATF1 + CREB1 group by phosphorylation.
- NR4A2 induces expression of STAR.
- NR4A1 induces expression of STAR.
- CREB1 group induces expression of STAR.
- POMC is linked to MC2R (relation type not given).
- MC2R activates GNAS/120234860 [GNAS].
- GNAS/120234860 [GNAS] activates ADCY1 group (ADCY1, ADCY2, ADCY3, ADCY4, ADCY5, ADCY6, ADCY7, ADCY8, ADCY9).
- ADCY1 group activates 3',5'-Cyclic AMP.
- 3',5'-Cyclic AMP activates PRKACB/PRKACA.
- PRKACB/PRKACA activates the complex of ATF1 + CREB1 group by phosphorylation.
- NPPA activates NPR1.
- NPR1 activates 3',5'-Cyclic GMP.
- 3',5'-Cyclic GMP activates PDE2A.

[Genes]
- 120247640: 3 beta-hydroxysteroid dehydrogenase/Delta 5-->4-isomerase [K00070; EC 1.1.1.145, 5.3.3.1]
- 120235769: cholesterol side-chain cleavage enzyme, mitochondrial isoform X1 [K00498; EC 1.14.15.6]
- 120221929: steroid 21-hydroxylase [K00513; EC 1.14.14.16]
- ATP1A1 (120238762): sodium/potassium-transporting ATPase subunit alpha-1 [K01539; EC 7.2.2.13]
- ATP1A4 (120241370): sodium/potassium-transporting ATPase subunit alpha-4 isoform X1 [K01539; EC 7.2.2.13]
- ATP1A2 (120241371): sodium/potassium-transporting ATPase subunit alpha-2 [K01539; EC 7.2.2.13]
- ATP1A3 (120243678): sodium/potassium-transporting ATPase subunit alpha-3 [K01539; EC 7.2.2.13]
- ATP1B4 (120223385): protein ATP1B4 isoform X1 [K01540]
- ATP1B2 (120231353): sodium/potassium-transporting ATPase subunit beta-2 [K01540]
- ATP1B1 (120238233): sodium/potassium-transporting ATPase subunit beta-1 [K01540]
- ATP1B3 (120242657): sodium/potassium-transporting ATPase subunit beta-3 [K01540]
- CALML4 (120221982): LOW QUALITY PROTEIN: calmodulin-like protein 4 [K02183]
- CALM1 (120232098): calmodulin-1 [K02183]
- 120237182: calmodulin-like [K02183]
- 120237195: calmodulin-like protein 3 [K02183]
- CALM2 (120241014): calmodulin-2 [K02183]
- CALM3 (120241987): calmodulin-3 isoform X1 [K02183]
- CALML6 (120242524): calmodulin-like protein 6 [K02183]
- PRKCA (120234190): protein kinase C alpha type [K02677; EC 2.7.11.13]
- AGTR1 (120237605): type-1 angiotensin II receptor [K04166]
- MC2R (120226057): adrenocorticotropic hormone receptor [K04200]
- PRKACB (120241649): cAMP-dependent protein kinase catalytic subunit beta isoform X1 [K04345; EC 2.7.11.11]
- PRKACA (120245321): cAMP-dependent protein kinase catalytic subunit alpha isoform X1 [K04345; EC 2.7.11.11]
- ATF4 (120235229): cyclic AMP-dependent transcription factor ATF-4 [K04374]
- ATF2 (120243894): cyclic AMP-dependent transcription factor ATF-2 isoform X1 [K04450]
- NR4A1 (120237917): nuclear receptor subfamily 4 group A member 1 [K04465]
- CAMK2D (120222252): calcium/calmodulin-dependent protein kinase type II subunit delta isoform X1 [K04515; EC 2.7.11.17]
- CAMK2G (120233726): calcium/calmodulin-dependent protein kinase type II subunit gamma isoform X1 [K04515; EC 2.7.11.17]
- CAMK2A (120236563): calcium/calmodulin-dependent protein kinase type II subunit alpha isoform X1 [K04515; EC 2.7.11.17]
- CAMK2B (120238899): calcium/calmodulin-dependent protein kinase type II subunit beta isoform X1 [K04515; EC 2.7.11.17]
- GNAS (120234858): guanine nucleotide-binding protein G(s) subunit alpha isoforms XLas isoform X1 [K04632]
- 120234860: neuroendocrine secretory protein 55 [K04632]
- 120238451: guanine nucleotide-binding protein G(q) subunit alpha [K04634]
- GNA11 (120242104): guanine nucleotide-binding protein subunit alpha-11 [K04635]
- CACNA1C (120243774): voltage-dependent L-type calcium channel subunit alpha-1C [K04850]
- CACNA1D (120239388): voltage-dependent L-type calcium channel subunit alpha-1D isoform X1 [K04851]
- CACNA1F (120221013): voltage-dependent L-type calcium channel subunit alpha-1F [K04853]
- CACNA1G (120229078): voltage-dependent T-type calcium channel subunit alpha-1G isoform X1 [K04854]
- CACNA1H (120241536): voltage-dependent T-type calcium channel subunit alpha-1H isoform X1 [K04855]
- CACNA1I (120234330): voltage-dependent T-type calcium channel subunit alpha-1I [K04856]
- CACNA1S (120228884): voltage-dependent L-type calcium channel subunit alpha-1S [K04857]
- KCNK3 (120235810): potassium channel subfamily K member 3 [K04914]
- KCNK9 (120232319): potassium channel subfamily K member 9 [K04919]
- ITPR1 (120237135): inositol 1,4,5-trisphosphate receptor type 1 isoform X1 [K04958]
- ITPR2 (120237482): inositol 1,4,5-trisphosphate receptor type 2 isoform X1 [K04959]
- ITPR3 (120238181): inositol 1,4,5-trisphosphate receptor type 3 isoform X1 [K04960]
- KCNJ5 (120237106): G protein-activated inward rectifier potassium channel 4 [K04999]
- POMC (120235838): pro-opiomelanocortin [K05228]
- ATP2B3 (120221711): plasma membrane calcium-transporting ATPase 3 isoform X1 [K05850; EC 7.2.2.10]
- ATP2B4 (120228891): plasma membrane calcium-transporting ATPase 4 isoform X1 [K05850; EC 7.2.2.10]
- ATP2B2 (120231315): plasma membrane calcium-transporting ATPase 2 isoform X1 [K05850; EC 7.2.2.10]
- ATP2B1 (120237072): plasma membrane calcium-transporting ATPase 1 [K05850; EC 7.2.2.10]
- PLCB1 (120226357): 1-phosphatidylinositol 4,5-bisphosphate phosphodiesterase beta-1 [K05858; EC 3.1.4.11]
- PLCB4 (120226638): 1-phosphatidylinositol 4,5-bisphosphate phosphodiesterase beta-4 isoform X1 [K05858; EC 3.1.4.11]
- PLCB2 (120232253): 1-phosphatidylinositol 4,5-bisphosphate phosphodiesterase beta-2 [K05858; EC 3.1.4.11]
- PLCB3 (120240178): 1-phosphatidylinositol 4,5-bisphosphate phosphodiesterase beta-3 [K05858; EC 3.1.4.11]
- CAMK4 (120224722): calcium/calmodulin-dependent protein kinase type IV isoform X1 [K05869; EC 2.7.11.17]
- CREB1 (120220409): cyclic AMP-responsive element-binding protein 1 isoform X1 [K05870]
- PRKD2 (120243599): protein kinase D [K06070; EC 2.7.11.13]
- PRKD1 (120248138): protein kinase D [K06070; EC 2.7.11.13]
- PRKD3 (120248754): protein kinase D [K06070; EC 2.7.11.13]
- LIPE (120243020): hormone-sensitive lipase [K07188; EC 3.1.1.79]
- ADCY1 (120238897): adenylate cyclase type 1 [K08041; EC 4.6.1.1]
- ADCY2 (120225093): adenylate cyclase type 2 [K08042; EC 4.6.1.1]
- ADCY3 (120235801): LOW QUALITY PROTEIN: adenylate cyclase type 3 [K08043; EC 4.6.1.1]
- ADCY4 (120247005): adenylate cyclase type 4 [K08044; EC 4.6.1.1]
- ADCY5 (120237362): adenylate cyclase type 5 isoform X1 [K08045; EC 4.6.1.1]
- ADCY6 (120223032): adenylate cyclase type 6 isoform X1 [K08046; EC 4.6.1.1]
- ADCY7 (120238226): adenylate cyclase type 7 isoform X1 [K08047; EC 4.6.1.1]
- ADCY8 (120221853): adenylate cyclase type 8 [K08048; EC 4.6.1.1]
- ADCY9 (120236476): adenylate cyclase type 9 [K08049; EC 4.6.1.1]
- NR4A2 (120245853): nuclear receptor subfamily 4 group A member 2 isoform X1 [K08558]
- CAMK1D (120226588): calcium/calmodulin-dependent protein kinase type 1D [K08794; EC 2.7.11.17]
- CAMK1G (120230511): calcium/calmodulin-dependent protein kinase type 1G isoform X1 [K08794; EC 2.7.11.17]
- CAMK1 (120231295): calcium/calmodulin-dependent protein kinase type 1 isoform X1 [K08794; EC 2.7.11.17]
- CREB5 (120230339): cyclic AMP-responsive element-binding protein 5 isoform X1 [K09047]
- CREB3 (120221289): cyclic AMP-responsive element-binding protein 3 isoform X1 [K09048]
- CREB3L4 (120221513): cyclic AMP-responsive element-binding protein 3-like protein 4 isoform X1 [K09048]
- CREB3L1 (120228497): cyclic AMP-responsive element-binding protein 3-like protein 1 [K09048]
- CREB3L2 (120232978): cyclic AMP-responsive element-binding protein 3-like protein 2 [K09048]
- CREB3L3 (120242085): cyclic AMP-responsive element-binding protein 3-like protein 3 [K09048]
- ATF6B (120221927): cyclic AMP-dependent transcription factor ATF-6 beta isoform X1 [K09049]
- ATF1 (120237895): activating transcription factor 1 [K09053]
- AGT (120237807): angiotensinogen [K09821]
- NPR1 (120221529): atrial natriuretic peptide receptor 1 [K12323; EC 4.6.1.2]
- NPPA (120233651): natriuretic peptides A [K12334]
- LDLR (120244466): low-density lipoprotein receptor [K12473]
- DAGLB (120228017): sn1-specific diacylglycerol lipase [K13806; EC 3.1.1.116]
- DAGLA (120246146): sn1-specific diacylglycerol lipase [K13806; EC 3.1.1.116]
- SCARB1 (120239051): scavenger receptor class B member 1 isoform X1 [K13885]
- ORAI1 (120242940): calcium release-activated calcium channel protein 1 [K16056]
- STAR (120238660): steroidogenic acute regulatory protein, mitochondrial [K16931]
- PRKCE (120224286): novel protein kinase C epsilon type [K18050; EC 2.7.11.13]
- PDE2A (120245145): cGMP-dependent 3',5'-cyclic phosphodiesterase [K18283; EC 3.1.4.17]
- PRKCB (120233260): protein kinase C beta type isoform X1 [K19662; EC 2.7.11.13]
- PRKCG (120239766): protein kinase C gamma type [K19663; EC 2.7.11.13]
